Organism: Tissierella creatinophila DSM 6911. Proteins placed by automatic annotation (unreviewed entries).

Sub-pathway: FMN from riboflavin (ATP route)
Step 1 of 1: riboflavin kinase (EC 2.7.1.26); FAD synthase (EC 2.7.7.2). Genes: ribF (TICRE_23660, A0A1U7M3A9)
  riboflavin + ATP = FMN + ADP + H(+) [RHEA:14357]
  FMN + ATP + H(+) = FAD + diphosphate [RHEA:17237]

Pathway: FMN biosynthesis (cofactor biosynthesis) in Tissierella creatinophila DSM 6911.
